N-acetylneuraminate metabolism in Roseovarius litoreus

Class: Amino-sugar metabolism. Proteins placed by automatic annotation (unreviewed entries).

Member: N-acylneuraminate cytidylyltransferase (EC 2.7.7.43). Genes: SAMN05443432_101709 (A0A1M7B792)
  an N-acylneuraminate + CTP = a CMP-N-acyl-beta-neuraminate + diphosphate [RHEA:11344]
